A KEGG organism pathway
Organism: Symbiopectobacterium purcellii (Prokaryotes > Bacteria > Enterobacteria > Symbiopectobacterium)
Projected from a reference pathway through KEGG orthologs, so not all of it need apply to this organism.

Reaction sequence 1:
Step 1: GTP => 2,5-Diamino-6-(5-phospho-D-ribosylamino)pyrimidin-4(3H)-one. GTP + 4 H2O <=> Formate + 2,5-Diamino-6-(5-phospho-D-ribosylamino)pyrimidin-4(3H)-one + 2 Orthophosphate (R00425, EC 3.5.4.25). Catalysed by GTP cyclohydrolase II: ribA (K6K13_09045).
Step 2: 2,5-Diamino-6-(5-phospho-D-ribosylamino)pyrimidin-4(3H)-one => 5-Amino-6-(5'-phosphoribosylamino)uracil. 2,5-Diamino-6-(5-phospho-D-ribosylamino)pyrimidin-4(3H)-one + H2O <=> 5-Amino-6-(5'-phosphoribosylamino)uracil + Ammonia (R03459, EC 3.5.4.26). Catalysed by diaminohydroxyphosphoribosylaminopyrimidine deaminase / 5-amino-6-(5-phosphoribosylamino)uracil reductase: ribD (K6K13_18455).
Step 3: 5-Amino-6-(5'-phosphoribosylamino)uracil => 5-Amino-6-(5'-phospho-D-ribitylamino)uracil. 5-Amino-6-(5'-phospho-D-ribitylamino)uracil + NADP+ <=> 5-Amino-6-(5'-phosphoribosylamino)uracil + NADPH + H+ (R03458, EC 1.1.1.193). Catalysed by diaminohydroxyphosphoribosylaminopyrimidine deaminase / 5-amino-6-(5-phosphoribosylamino)uracil reductase: ribD.
Step 4: 5-Amino-6-(5'-phospho-D-ribitylamino)uracil => 5-Amino-6-(1-D-ribitylamino)uracil. 5-Amino-6-(5'-phospho-D-ribitylamino)uracil + H2O <=> 5-Amino-6-(1-D-ribitylamino)uracil + Orthophosphate (R07280, EC 3.1.3.104). Catalysed by FMN hydrolase / 5-amino-6-(5-phospho-D-ribitylamino)uracil phosphatase: yigB (K6K13_22075).
Step 5: New starting compound: D-Ribulose 5-phosphate => L-3,4-Dihydroxybutan-2-one 4-phosphate. D-Ribulose 5-phosphate <=> L-3,4-Dihydroxybutan-2-one 4-phosphate + Formate (R07281, EC 4.1.99.12). Catalysed by 3,4-dihydroxy 2-butanone 4-phosphate synthase: ribB (K6K13_19845).
Step 6: 5-Amino-6-(1-D-ribitylamino)uracil + L-3,4-Dihydroxybutan-2-one 4-phosphate => 6,7-Dimethyl-8-(D-ribityl)lumazine. 5-Amino-6-(1-D-ribitylamino)uracil + L-3,4-Dihydroxybutan-2-one 4-phosphate <=> 6,7-Dimethyl-8-(D-ribityl)lumazine + 2 H2O + Orthophosphate (R04457, EC 2.5.1.78). Catalysed by 6,7-dimethyl-8-ribityllumazine synthase: ribE (K6K13_18450).
Step 7: 6,7-Dimethyl-8-(D-ribityl)lumazine => Riboflavin. 2 6,7-Dimethyl-8-(D-ribityl)lumazine <=> Riboflavin + 5-Amino-6-(1-D-ribitylamino)uracil (R00066, EC 2.5.1.9). Catalysed by riboflavin synthase: K6K13_08955.
Step 8: Riboflavin => FMN. ATP + Riboflavin <=> ADP + FMN (R00549, EC 2.7.1.26). Catalysed by riboflavin kinase / FMN adenylyltransferase: ribF (K6K13_18235).
Step 9: FMN => FAD. ATP + FMN <=> Diphosphate + FAD (R00161, EC 2.7.7.2). Catalysed by riboflavin kinase / FMN adenylyltransferase: ribF.

Further reactions:
FMN => Riboflavin. FMN + H2O <=> Riboflavin + Orthophosphate (R00548, EC 3.1.3.102). Catalysed by FMN hydrolase / 5-amino-6-(5-phospho-D-ribitylamino)uracil phosphatase: yigB.
Riboflavin => Reduced riboflavin. Reduced riboflavin + NADP+ <=> Riboflavin + NADPH + H+ (R05707, EC 1.5.1.41). Catalysed by NAD(P)H-flavin reductase: fre (K6K13_04775).
FMN => Reduced FMN. Reduced FMN + NAD+ <=> FMN + NADH + H+ (R05705, EC 1.5.1.41). Catalysed by NAD(P)H-flavin reductase: fre.
Dimethylallyl phosphate + Reduced FMN => Prenylated FMNH2. Dimethylallyl phosphate + Reduced FMN <=> Prenylated FMNH2 + Orthophosphate (R11225, EC 2.5.1.129). Catalysed by flavin prenyltransferase: K6K13_14120.
Riboflavin => Reduced riboflavin. Reduced riboflavin + NAD+ <=> Riboflavin + NADH + H+ (R09750, EC 1.5.1.41). Catalysed by NAD(P)H-flavin reductase: fre.
Dimethylallyl diphosphate => Dimethylallyl phosphate. Dimethylallyl diphosphate + H2O <=> Dimethylallyl phosphate + Orthophosphate (R12896, EC 3.6.1.-). Catalysed by ADP-ribose diphosphatase: nudF (K6K13_01480); phosphatase NudJ: K6K13_11310.
Prenol => Dimethylallyl phosphate. Prenol + ATP <=> Dimethylallyl phosphate + ADP (R12897, EC 2.7.1.-). Catalysed by hydroxyethylthiazole kinase: thiM (K6K13_15030).

Name of this pathway: Riboflavin metabolism - Symbiopectobacterium purcellii
KEGG pathway sym00740
Class: Metabolism > Metabolism of cofactors and vitamins

Modules complete in this genome:
Riboflavin biosynthesis, plants and bacteria, GTP => riboflavin/FMN/FAD (M00125)
